Siroheme biosynthesis in Dokdonella fugitiva

Class: Porphyrin-containing compound metabolism. Proteins placed by automatic annotation (unreviewed entries).

Sub-pathway: precorrin-2 from uroporphyrinogen III
Step 1 of 1: uroporphyrinogen-III C-methyltransferase (EC 2.1.1.107); sirohydrochlorin ferrochelatase (EC 4.99.1.4); precorrin-2 dehydrogenase (EC 1.3.1.76). Genes: cysG (EV148_101261, A0A4R2IE18), cysG (FHW12_002824, A0A839F8X5)
  uroporphyrinogen III + 2 S-adenosyl-L-methionine = precorrin-2 + 2 S-adenosyl-L-homocysteine + H(+) [RHEA:32459]
  siroheme + 2 H(+) = sirohydrochlorin + Fe(2+) [RHEA:24360]
  precorrin-2 + NAD(+) = sirohydrochlorin + NADH + 2 H(+) [RHEA:15613]
